# Arginine and proline metabolism - Sylvia atricapilla (blackcap)
KEGG pathway sati00330
Organism: Sylvia atricapilla (blackcap) (Eukaryotes > Animals > Birds > Passeriformes)
The steps and any description are KEGG's general ones. This genome's genes are matched to them by orthology.
Only part of this genome's gene assignments is listed here.
Class: Metabolism > Amino acid metabolism

Proline metabolism (module M00972, complete in this genome):
Step 1: L-Ornithine <=> L-Glutamate 5-semialdehyde. L-Ornithine + 2-Oxoglutarate <=> L-Glutamate 5-semialdehyde + L-Glutamate (R00667, EC 2.6.1.13). Catalysed by ornithine--oxo-acid transaminase: OAT (136363957).
Step 2: L-Glutamate 5-semialdehyde <=> (S)-1-Pyrroline-5-carboxylate. L-Glutamate 5-semialdehyde <=> (S)-1-Pyrroline-5-carboxylate + H2O (R03314). Non-enzymatic.
Step 3: (S)-1-Pyrroline-5-carboxylate <=> L-Proline. L-Proline + NAD+ <=> (S)-1-Pyrroline-5-carboxylate + NADH + H+ (R01248, EC 1.5.1.2). Catalysed by pyrroline-5-carboxylate reductase: PYCR1 (136369386), PYCR3 (136372473). Alternatively: L-Proline + NADP+ <=> (S)-1-Pyrroline-5-carboxylate + NADPH + H+ (R01251, EC 1.5.1.2). Catalysed by pyrroline-5-carboxylate reductase: PYCR1, PYCR3.
Step 4: L-Proline => (S)-1-Pyrroline-5-carboxylate. L-Proline + Quinone <=> (S)-1-Pyrroline-5-carboxylate + Hydroquinone (R01253, EC 1.5.5.2). Catalysed by proline dehydrogenase: PRODH (136368750).

Creatine pathway (module M00047, complete in this genome):
Step 1: L-Arginine <=> Guanidinoacetate. L-Arginine + Glycine <=> L-Ornithine + Guanidinoacetate (R00565, EC 2.1.4.1). Catalysed by glycine amidinotransferase: GATM (136367027).
Step 2: Guanidinoacetate => Creatine. S-Adenosyl-L-methionine + Guanidinoacetate <=> S-Adenosyl-L-homocysteine + Creatine (R01883, EC 2.1.1.2). Catalysed by guanidinoacetate N-methyltransferase: GAMT (136372048).
Step 3: Creatine => Phosphocreatine. ATP + Creatine <=> ADP + Phosphocreatine (R01881, EC 2.7.3.2). Catalysed by creatine kinase: CKB (136362834), CKMT1A (136366844), 136373330, CKMT2 (136374561).
Step 4: Phosphocreatine => Creatinine. Phosphocreatine <=> Creatinine + Orthophosphate (R07420). Non-enzymatic.

Proline biosynthesis, glutamate => proline (module M00015, complete in this genome):
Step 1: L-Glutamate => L-Glutamyl 5-phosphate. ATP + L-Glutamate <=> ADP + L-Glutamyl 5-phosphate (R00239, EC 2.7.2.11). Catalysed by delta-1-pyrroline-5-carboxylate synthetase: ALDH18A1 (136363923).
Step 2: L-Glutamyl 5-phosphate => L-Glutamate 5-semialdehyde. L-Glutamate 5-semialdehyde + Orthophosphate + NADP+ <=> L-Glutamyl 5-phosphate + NADPH + H+ (R03313, EC 1.2.1.41). Catalysed by delta-1-pyrroline-5-carboxylate synthetase: ALDH18A1.
Step 3: L-Glutamate 5-semialdehyde <=> (S)-1-Pyrroline-5-carboxylate. L-Glutamate 5-semialdehyde <=> (S)-1-Pyrroline-5-carboxylate + H2O (R03314). Non-enzymatic.
Step 4: (S)-1-Pyrroline-5-carboxylate <=> L-Proline. Reaction R01251 (PYCR1, PYCR3), as in step 3 of module M00972.

Polyamine biosynthesis, arginine => ornithine => putrescine (module M00134, complete in this genome):
Step 1: L-Arginine => L-Ornithine. L-Arginine + H2O <=> L-Ornithine + Urea (R00551, EC 3.5.3.1). Catalysed by arginase: ARG2 (136362652).
Step 2: L-Ornithine => Putrescine. L-Ornithine <=> Putrescine + CO2 (R00670, EC 4.1.1.17). Catalysed by ornithine decarboxylase: ODC1 (136358785).

Polyamine biosynthesis, arginine => agmatine => putrescine => spermidine (module M00133, partly present):
Step 1: L-Arginine => Agmatine. L-Arginine <=> Agmatine + CO2 (R00566, EC 4.1.1.19). Catalysed by arginine decarboxylase: AZIN2 (136371364).
Step 2: Agmatine => Putrescine. Reaction R01157.
Step 3: New starting compound: S-Adenosyl-L-methionine => S-Adenosylmethioninamine. S-Adenosyl-L-methionine + H+ <=> S-Adenosylmethioninamine + CO2 (R00178, EC 4.1.1.50). Catalysed by S-adenosylmethionine decarboxylase: AMD1 (136359012).
Step 4: S-Adenosylmethioninamine + Putrescine => Spermidine. S-Adenosylmethioninamine + Putrescine <=> 5'-Methylthioadenosine + Spermidine (R01920, EC 2.5.1.16). Catalysed by spermidine synthase: SRM (136370772).

Further reactions:
* N4-Acetylaminobutanal => 4-Acetamidobutanoate. N4-Acetylaminobutanal + NAD+ + H2O <=> 4-Acetamidobutanoate + NADH + H+ (R05050, EC 1.2.1.3). Catalysed by aldehyde dehydrogenase (NAD+): ALDH2 (136369021), 136370175; aldehyde dehydrogenase family 9 member A1: ALDH9A1 (136364746); aldehyde dehydrogenase family 7 member A1: ALDH7A1 (136374449).
* L-Glutamate 5-semialdehyde => L-Glutamate. L-Glutamate 5-semialdehyde + NADP+ + H2O <=> L-Glutamate + NADPH + H+ (R13148, EC 1.2.1.88). Catalysed by 1-pyrroline-5-carboxylate dehydrogenase: ALDH4A1 (136370814).
* L-Arginine => N(omega)-Hydroxyarginine. L-Arginine + Oxygen + NADPH + H+ <=> N(omega)-Hydroxyarginine + NADP+ + H2O (R00558, EC 1.14.13.39). Catalysed by nitric-oxide synthase, brain: NOS1 (136368734); nitric-oxide synthase, inducible: NOS2 (136370255); nitric-oxide synthase, endothelial: NOS3 (136375600).
* N(omega)-Hydroxyarginine => Nitric oxide. NADPH + 2 N(omega)-Hydroxyarginine + 2 Oxygen + H+ <=> NADP+ + 2 Nitric oxide + 2 L-Citrulline + 2 H2O (R00111, EC 1.14.13.39). Catalysed by nitric-oxide synthase, brain: NOS1; nitric-oxide synthase, inducible: NOS2; nitric-oxide synthase, endothelial: NOS3.
* 4-Guanidinobutanoate <=> 4-Aminobutanoate. 4-Guanidinobutanoate + H2O <=> 4-Aminobutanoate + Urea (R01990, EC 3.5.3.7). Catalysed by taurocyamine/4-guanidinobutanoate/3-guanidinopropanoate hydrolase: AGMAT (136370785).
* 4-Aminobutanoate => 4-Guanidinobutanoate. L-Arginine + 4-Aminobutanoate <=> L-Ornithine + 4-Guanidinobutanoate (R01989, EC 2.1.4.1). Catalysed by glycine amidinotransferase: GATM.
* 4-Aminobutanoate <=> Homocarnosine. ATP + L-Histidine + 4-Aminobutanoate <=> ADP + Orthophosphate + Homocarnosine (R01991, EC 6.3.2.11). Catalysed by carnosine synthase: CARNS1 (136362105).
* 4-Aminobutanoate => Homocarnosine. Homocarnosine + H2O <=> 4-Aminobutanoate + L-Histidine (R01992, EC 3.4.13.18, 3.4.13.20). Catalysed by beta-Ala-His dipeptidase: CNDP1 (136368959); cytosolic nonspecific dipeptidase: CNDP2 (136366969).
* 4-Aminobutyraldehyde => 4-Aminobutanoate. 4-Aminobutyraldehyde + NADP+ + H2O <=> 4-Aminobutanoate + NADPH + H+ (R01986, EC 1.2.1.3). Catalysed by aldehyde dehydrogenase (NAD+): ALDH2, 136370175; aldehyde dehydrogenase family 9 member A1: ALDH9A1; aldehyde dehydrogenase family 7 member A1: ALDH7A1.
* 4-Aminobutyraldehyde => 4-Aminobutanoate. 4-Aminobutyraldehyde + NAD+ + H2O <=> 4-Aminobutanoate + NADH + H+ (R02549, EC 1.2.1.3). Catalysed by aldehyde dehydrogenase (NAD+): ALDH2, 136370175; aldehyde dehydrogenase family 9 member A1: ALDH9A1; aldehyde dehydrogenase family 7 member A1: ALDH7A1.
* Putrescine => N-Acetylputrescine. Acetyl-CoA + Putrescine <=> CoA + N-Acetylputrescine (R01154, EC 2.3.1.57). Catalysed by diamine N-acetyltransferase: SAT1 (136358116).
* S-Adenosylmethioninamine + Spermidine => Spermine. S-Adenosylmethioninamine + Spermidine <=> 5'-Methylthioadenosine + Spermine (R02869, EC 2.5.1.22). Catalysed by spermine synthase: SMS (136358108).
* L-Glutamate 5-semialdehyde => L-Glutamate. L-Glutamate 5-semialdehyde + NAD+ + H2O <=> L-Glutamate + NADH + H+ (R00245, EC 1.2.1.88). Catalysed by 1-pyrroline-5-carboxylate dehydrogenase: ALDH4A1.
* (S)-1-Pyrroline-5-carboxylate => L-Glutamate. (S)-1-Pyrroline-5-carboxylate + NAD+ + 2 H2O <=> L-Glutamate + NADH + H+ (R00707, EC 1.2.1.88). Catalysed by 1-pyrroline-5-carboxylate dehydrogenase: ALDH4A1.
* L-Proline => Hydroxyproline. L-Proline + 2-Oxoglutarate + Oxygen <=> Hydroxyproline + Succinate + CO2 (R01252, EC 1.14.11.2). Catalysed by prolyl 4-hydroxylase: P4HA1 (136364364), P4HA2 (136367417), P4HA3 (136375303).
* L-1-Pyrroline-3-hydroxy-5-carboxylate => Hydroxyproline. Hydroxyproline + NAD+ <=> L-1-Pyrroline-3-hydroxy-5-carboxylate + NADH + H+ (R03291, EC 1.5.1.2). Catalysed by pyrroline-5-carboxylate reductase: PYCR1, PYCR3.
* L-1-Pyrroline-3-hydroxy-5-carboxylate => Hydroxyproline. Hydroxyproline + NADP+ <=> L-1-Pyrroline-3-hydroxy-5-carboxylate + NADPH + H+ (R03293, EC 1.5.1.2). Catalysed by pyrroline-5-carboxylate reductase: PYCR1, PYCR3.
* L-4-Hydroxyglutamate semialdehyde => L-erythro-4-Hydroxyglutamate. L-erythro-4-Hydroxyglutamate + NADH + H+ <=> L-4-Hydroxyglutamate semialdehyde + NAD+ + H2O (R05051, EC 1.2.1.88). Catalysed by 1-pyrroline-5-carboxylate dehydrogenase: ALDH4A1.
* L-erythro-4-Hydroxyglutamate => (4R)-4-Hydroxy-2-oxoglutarate. L-erythro-4-Hydroxyglutamate + 2-Oxoglutarate <=> (4R)-4-Hydroxy-2-oxoglutarate + L-Glutamate (R05052, EC 2.6.1.1). Catalysed by aspartate aminotransferase, cytoplasmic: GOT1 (136364127); aspartate aminotransferase, mitochondrial: GOT2 (136366569).
* (4R)-4-Hydroxy-2-oxoglutarate => Glyoxylate + Pyruvate. (4R)-4-Hydroxy-2-oxoglutarate <=> Pyruvate + Glyoxylate (R00471, EC 4.1.3.16). Catalysed by 4-hydroxy-2-oxoglutarate aldolase: HOGA1 (136364106).
* L-1-Pyrroline-3-hydroxy-5-carboxylate => L-erythro-4-Hydroxyglutamate. L-1-Pyrroline-3-hydroxy-5-carboxylate + NAD+ + 2 H2O <=> L-erythro-4-Hydroxyglutamate + NADH + H+ (R04444, EC 1.2.1.88). Catalysed by 1-pyrroline-5-carboxylate dehydrogenase: ALDH4A1.
* L-1-Pyrroline-3-hydroxy-5-carboxylate => L-erythro-4-Hydroxyglutamate. L-1-Pyrroline-3-hydroxy-5-carboxylate + NADP+ + 2 H2O <=> L-erythro-4-Hydroxyglutamate + NADPH + H+ (R04445, EC 1.2.1.88). Catalysed by 1-pyrroline-5-carboxylate dehydrogenase: ALDH4A1.
* D-Proline => 1-Pyrroline-2-carboxylate. D-Proline + Oxygen <=> 1-Pyrroline-2-carboxylate + Hydrogen peroxide (R02894, EC 1.4.3.3). Catalysed by D-amino-acid oxidase: DAO (136369000).
* Peptide => L-Proline. Peptide + H2O <=> L-Proline + Peptide (R00135, EC 3.4.11.5). Catalysed by cytosol aminopeptidase: LAP3 (136360165).
* trans-3-Hydroxy-L-proline => 1-Pyrroline-2-carboxylate. trans-3-Hydroxy-L-proline <=> 1-Pyrroline-2-carboxylate + H2O (R04374, EC 4.2.1.77). Catalysed by trans-L-3-hydroxyproline dehydratase: L3HYPDH (136362779).

Modules complete in this genome:
* Polyamine biosynthesis, arginine => ornithine => putrescine (M00134)
* Creatine pathway (M00047)
* Proline biosynthesis, glutamate => proline (M00015)
* Proline degradation, proline => glutamate (M00970)
* Proline metabolism (M00972)
